# Phenylalanine, tyrosine and tryptophan biosynthesis - Streptococcus dentalis
KEGG pathway sden00400
Organism: Streptococcus dentalis (Prokaryotes > Bacteria > Bacilli > Streptococcus)
The steps and any description are KEGG's general ones. This genome's genes are matched to them by orthology.
Class: Metabolism > Amino acid metabolism

[Shikimate pathway, phosphoenolpyruvate + erythrose-4P => chorismate (module M00022, partly present)]
1. Phosphoenolpyruvate + D-Erythrose 4-phosphate => 2-Dehydro-3-deoxy-D-arabino-heptonate 7-phosphate. Phosphoenolpyruvate + D-Erythrose 4-phosphate + H2O <=> 2-Dehydro-3-deoxy-D-arabino-heptonate 7-phosphate + Orthophosphate (R01826, EC 2.5.1.54). Catalysed by 3-deoxy-7-phosphoheptulonate synthase: SM121_03920.
2. 2-Dehydro-3-deoxy-D-arabino-heptonate 7-phosphate => 3-Dehydroquinate. 2-Dehydro-3-deoxy-D-arabino-heptonate 7-phosphate <=> 3-Dehydroquinate + Orthophosphate (R03083, EC 4.2.3.4). Catalysed by 3-dehydroquinate synthase: aroB (SM121_07690).
3. 3-Dehydroquinate <=> 3-Dehydroshikimate. 3-Dehydroquinate <=> 3-Dehydroshikimate + H2O (R03084, EC 4.2.1.10). Catalysed by 3-dehydroquinate dehydratase I: aroD (SM121_07700).
4. 3-Dehydroshikimate <=> Shikimate. Reaction R02413. No gene is listed for this step.
5. Shikimate => Shikimate 3-phosphate. ATP + Shikimate <=> ADP + Shikimate 3-phosphate (R02412, EC 2.7.1.71). Catalysed by shikimate kinase: SM121_07665.
6. Shikimate 3-phosphate <=> 5-O-(1-Carboxyvinyl)-3-phosphoshikimate. Phosphoenolpyruvate + Shikimate 3-phosphate <=> Orthophosphate + 5-O-(1-Carboxyvinyl)-3-phosphoshikimate (R03460, EC 2.5.1.19). Catalysed by 3-phosphoshikimate 1-carboxyvinyltransferase: aroA (SM121_07670).
7. 5-O-(1-Carboxyvinyl)-3-phosphoshikimate => Chorismate. 5-O-(1-Carboxyvinyl)-3-phosphoshikimate <=> Chorismate + Orthophosphate (R01714, EC 4.2.3.5). Catalysed by chorismate synthase: aroC (SM121_07685).

[Tryptophan biosynthesis, chorismate => tryptophan (module M00023, partly present)]
1. Chorismate => Anthranilate. Chorismate + Ammonia <=> Anthranilate + Pyruvate + H2O (R00985, EC 4.1.3.27). Catalysed by anthranilate synthase component I: trpE (SM121_01560). Alternatively: Chorismate + L-Glutamine <=> Anthranilate + Pyruvate + L-Glutamate (R00986, EC 4.1.3.27). Catalysed by anthranilate synthase component I: trpE.
2. Anthranilate <=> N-(5-Phospho-D-ribosyl)anthranilate. N-(5-Phospho-D-ribosyl)anthranilate + Diphosphate <=> Anthranilate + 5-Phospho-alpha-D-ribose 1-diphosphate (R01073, EC 2.4.2.18). Catalysed by anthranilate phosphoribosyltransferase: trpD (SM121_01550).
3. N-(5-Phospho-D-ribosyl)anthranilate <=> 1-(2-Carboxyphenylamino)-1-deoxy-D-ribulose 5-phosphate (R03509, EC 5.3.1.24). Catalysed by phosphoribosylanthranilate isomerase: SM121_01540.
4. 1-(2-Carboxyphenylamino)-1-deoxy-D-ribulose 5-phosphate <=> Indoleglycerol phosphate. 1-(2-Carboxyphenylamino)-1-deoxy-D-ribulose 5-phosphate <=> Indoleglycerol phosphate + CO2 + H2O (R03508, EC 4.1.1.48). Catalysed by indole-3-glycerol phosphate synthase: trpC (SM121_01545).
5. Indoleglycerol phosphate <=> L-Tryptophan. L-Serine + Indoleglycerol phosphate <=> L-Tryptophan + D-Glyceraldehyde 3-phosphate + H2O (R02722, EC 4.2.1.20). Catalysed by tryptophan synthase alpha chain: trpA (SM121_01530); tryptophan synthase beta chain: trpB (SM121_01535), trpB (SM121_08985).

[Phenylalanine biosynthesis, chorismate => phenylpyruvate => phenylalanine (module M00024, partly present)]
1. Chorismate <=> Prephenate (R01715, EC 5.4.99.5). Catalysed by chorismate mutase: SM121_07405.
2. Prephenate => Phenylpyruvate. Prephenate <=> Phenylpyruvate + H2O + CO2 (R01373, EC 4.2.1.51). Catalysed by prephenate dehydratase: pheA (SM121_07660).
3. Phenylpyruvate <=> L-Phenylalanine. Reaction R00694. No gene is listed for this step.

[Further reactions]
  Prephenate <=> 3-(4-Hydroxyphenyl)pyruvate. Prephenate + NAD+ <=> 3-(4-Hydroxyphenyl)pyruvate + CO2 + NADH + H+ (R01728, EC 1.3.1.12). Catalysed by prephenate dehydrogenase: SM121_07680.
  L-Arogenate => L-Phenylalanine. L-Arogenate <=> L-Phenylalanine + H2O + CO2 (R00691, EC 4.2.1.51). Catalysed by prephenate dehydratase: pheA.
  Indoleglycerol phosphate <=> Indole. Indoleglycerol phosphate <=> Indole + D-Glyceraldehyde 3-phosphate (R02340, EC 4.2.1.20). Catalysed by tryptophan synthase alpha chain: trpA; tryptophan synthase beta chain: trpB.
  Indole => L-Tryptophan. L-Serine + Indole <=> L-Tryptophan + H2O (R00674, EC 4.2.1.20). Catalysed by tryptophan synthase alpha chain: trpA; tryptophan synthase beta chain: trpB.
